A KEGG organism pathway
Organism: Prescottella defluvii (Prokaryotes > Bacteria > Actinomycetota > Prescottella)
Projected from a reference pathway through KEGG orthologs, so not all of it need apply to this organism.
Only part of this genome's gene assignments is listed here.

## Reaction sequence 1
Step 1: Triacylglycerol => 1,2-Diacyl-sn-glycerol. Triacylglycerol + H2O <=> 1,2-Diacyl-sn-glycerol + Fatty acid (R02250, EC 3.1.1.3). Catalysed by triacylglycerol lipase: P9209_04950, P9209_21325, P9209_29670.
Step 2: 1,2-Diacyl-sn-glycerol => 1-Acylglycerol. 1,2-Diacyl-sn-glycerol + H2O <=> 1-Acylglycerol + Fatty acid (R02687, EC 3.1.1.3). Catalysed by triacylglycerol lipase: P9209_04950, P9209_21325, P9209_29670.
Step 3: 1-Acylglycerol => Glycerol. 1-Acylglycerol + H2O <=> Glycerol + Fatty acid (R01351, EC 3.1.1.23). Catalysed by acylglycerol lipase: P9209_06630.

## Further reactions
- 1-Acyl-sn-glycerol 3-phosphate => Phosphatidate. Phosphatidate + CoA <=> 1-Acyl-sn-glycerol 3-phosphate + Acyl-CoA (R02241, EC 2.3.1.51). Catalysed by 1-acyl-sn-glycerol-3-phosphate acyltransferase: P9209_15235.
- 1,2-Diacyl-sn-glycerol => Triacylglycerol. Triacylglycerol + CoA <=> 1,2-Diacyl-sn-glycerol + Acyl-CoA (R02251, EC 2.3.1.20). Catalysed by wax synthase / diacylglycerol O-acyltransferase: P9209_07625; diacylglycerol O-acyltransferase / trehalose O-mycolyltransferase / mycolyltransferase Ag85: P9209_08600, P9209_20770, P9209_27290.
- sn-Glycerol 3-phosphate => Glycerol. sn-Glycerol 3-phosphate + H2O <=> Glycerol + Orthophosphate (R00841, EC 3.1.3.21). Catalysed by glycerol-1-phosphatase: P9209_17925.
- Glycerol => sn-Glycerol 3-phosphate. ATP + Glycerol <=> ADP + sn-Glycerol 3-phosphate (R00847, EC 2.7.1.30). Catalysed by glycerol kinase: glpK (P9209_11555).
- Glycerone => Glycerone phosphate. Phosphoenolpyruvate + Glycerone <=> Pyruvate + Glycerone phosphate (R01012, EC 2.7.1.121). Catalysed by phosphoenolpyruvate---glycerone phosphotransferase subunit DhaK: P9209_17255; phosphoenolpyruvate---glycerone phosphotransferase subunit DhaL: P9209_17260.
- D-Glyceraldehyde <=> D-Glycerate. D-Glyceraldehyde + NAD+ + H2O <=> D-Glycerate + NADH + H+ (R01752, EC 1.2.1.3). Catalysed by aldehyde dehydrogenase (NAD+): P9209_10875, P9209_12470, P9209_25170.
- D-Glycerate => 2-Phospho-D-glycerate. D-Glycerate + ATP <=> 2-Phospho-D-glycerate + ADP (R08572, EC 2.7.1.165). Catalysed by glycerate 2-kinase: P9209_15085.
- Glycerol <=> D-Glyceraldehyde. Glycerol + NADP+ <=> D-Glyceraldehyde + NADPH + H+ (R01041, EC 1.1.1.2). Catalysed by alcohol dehydrogenase (NADP+): P9209_09070.

Name of this pathway: Glycerolipid metabolism - Prescottella defluvii
KEGG pathway pdef00561
Class: Metabolism > Lipid metabolism

## Modules complete in this genome
- Acylglycerol degradation (M00098)
